Peptidyl-diphthamide biosynthesis in Thermococcus sibiricus MM 739

Class: Protein modification. Proteins placed by automatic annotation (unreviewed entries).

Member: diphthine synthase (EC 2.1.1.98). Genes: dphB (TSIB_0124, C6A0P7)
  2-[(3S)-amino-3-carboxypropyl]-L-histidyl-[translation elongation factor 2] + 3 S-adenosyl-L-methionine = diphthine-[translation elongation factor 2] + 3 S-adenosyl-L-homocysteine + 3 H(+) [RHEA:36415]
Member: 2-(3-amino-3-carboxypropyl)histidine synthase (EC 2.5.1.108). Genes: TSIB_0075 (C6A0J8)
  L-histidyl-[translation elongation factor 2] + S-adenosyl-L-methionine = 2-[(3S)-amino-3-carboxypropyl]-L-histidyl-[translation elongation factor 2] + S-methyl-5'-thioadenosine + H(+) [RHEA:36783]
